Cell wall organisation > cellulose > cellulose synthase complex (CSC)
Tarenaya hassleriana, MapMan bin assignment (PLAZA 5.0)

Identifier: 21.1.1
Parent bin: Cell wall organisation > cellulose
Child terms with annotated genes: Cell wall organisation > cellulose > cellulose synthase complex (CSC) > CSC components (17); Cell wall organisation > cellulose > cellulose synthase complex (CSC) > CSC assembly (1); Cell wall organisation > cellulose > cellulose synthase complex (CSC) > CSC trafficking (4); Cell wall organisation > cellulose > cellulose synthase complex (CSC) > microtubule-dependent CSC insertion (16); Cell wall organisation > cellulose > cellulose synthase complex (CSC) > secondary cell wall CSC (3)

Cell wall organisation > cellulose > cellulose synthase complex (CSC) > CSC components (17):
- THA.LOC104799371
- THA.LOC104800319
- THA.LOC104803667
- THA.LOC104803832
- THA.LOC104804140
- THA.LOC104805675
- THA.LOC104806603
- THA.LOC104809037
- THA.LOC104809039
- THA.LOC104812880
- THA.LOC104815013
- THA.LOC104817819
- THA.LOC104818469
- THA.LOC104819074
- THA.LOC104819314
- THA.LOC104826050
- THA.LOC104827428

Cell wall organisation > cellulose > cellulose synthase complex (CSC) > CSC assembly (1):
THA.LOC104802108

Cell wall organisation > cellulose > cellulose synthase complex (CSC) > CSC trafficking (4):
THA.LOC104812326, THA.LOC104799323, THA.LOC104813631, THA.LOC104808100

Cell wall organisation > cellulose > cellulose synthase complex (CSC) > microtubule-dependent CSC insertion (16):
- THA.LOC104824978
- THA.LOC104827303
- THA.LOC104801364
- THA.LOC104813670
- THA.LOC104804152
- THA.LOC104812578
- THA.LOC104806830
- THA.LOC104824977
- THA.LOC104801431
- THA.LOC104800208
- THA.LOC104814169
- THA.LOC104805393
- THA.LOC104815176
- THA.LOC104806446
- THA.LOC104804214
- THA.LOC104807707

Cell wall organisation > cellulose > cellulose synthase complex (CSC) > secondary cell wall CSC (3):
THA.LOC104806849, THA.LOC104827412, THA.LOC104800071
